Col20a1
Organism: Rattus norvegicus (translated from human by orthology)
Evidence: text mining, prediction, high-throughput screens or automatic expansion of pathway diagrams; not curated as such by hand
Identifier: D3ZII5

Text-mined or predicted regulation:
1. Transcription factors without a cited paper, each regulates transcription of Col20a1: A0A8I5ZMQ8, A6IHU9, Egr1, Esr1, Mitf, Tfap2c [PAZAR, DoRothEA confidence D]; A6I0N3, Cux1, Kdm5b, Nr2f1, Srebf2 [ReMap, DoRothEA confidence D]